A KEGG organism pathway
Organism: Streptomyces seoulensis (Prokaryotes > Bacteria > Actinomycetota > Streptomyces)
Projected from a reference pathway through KEGG orthologs, so not all of it need apply to this organism.

Genes:
secY (D0Z67_17325): preprotein translocase subunit SecY [K03076]
secE (D0Z67_17140): preprotein translocase subunit SecE [K03073]
secG (D0Z67_06550): preprotein translocase subunit SecG [K03075]
secD (D0Z67_04455): protein translocase subunit SecD [K03072]
secF (D0Z67_04450): protein translocase subunit SecF [K03074]
yajC (D0Z67_04465): preprotein translocase subunit YajC [K03210]
yidC (D0Z67_10560): membrane protein insertase YidC [K03217]
yidC (D0Z67_14585): membrane protein insertase YidC [K03217]
secA (D0Z67_11075): preprotein translocase subunit SecA [K03070; EC 7.4.2.8]
D0Z67_21080: signal recognition particle protein [K03106; EC 3.6.5.4]
ffs (D0Z67_13920): signal recognition particle sRNA small type [K01983]
ftsY (D0Z67_21050): signal recognition particle-docking protein FtsY [K03110]
D0Z67_07495: ArsA family ATPase [K01551; EC 7.3.2.7, 7.3.-.-]
D0Z67_23130: Sec-independent protein translocase subunit TatA [K03116]
D0Z67_25455: Sec-independent protein translocase TatA [K03116]
D0Z67_05080: Sec-independent protein translocase subunit TatA [K03116]
D0Z67_19155: Sec-independent protein translocase subunit TatB [K03117]
tatC (D0Z67_05075): twin-arginine translocase subunit TatC [K03118]
lepB (D0Z67_21125): signal peptidase I [K03100; EC 3.4.21.89]
lepB (D0Z67_21135): signal peptidase I [K03100; EC 3.4.21.89]
lepB (D0Z67_21140): signal peptidase I [K03100; EC 3.4.21.89]
D0Z67_07195: signal peptidase II [K03101; EC 3.4.23.36]

The pathway described above: Protein export - Streptomyces seoulensis
KEGG pathway sseo03060
Class: Genetic Information Processing > Folding, sorting and degradation
